Achn317851 targets
Actinidia chinensis, PlantRegMap

Method: promoter scan with the factor's binding motif, no further support

Genes with the motif in their promoter (624):
Achn184711, Achn078771, Achn311521, Achn076331, Achn010541, Achn204351, Achn188131, Achn177291, Achn292301, Achn354041, Achn166651, Achn081911, Achn382431, Achn389131, Achn326101, Achn132851, Achn138611, Achn074251, Achn114401, Achn159701, Achn059871, Achn214601, Achn252151, Achn147561, Achn170031,
Achn342911, Achn101321, Achn187771, Achn044781, Achn277731, Achn164271, Achn260871, Achn283951, Achn232801, Achn182381, Achn313201, Achn274511, Achn320671, Achn175521, Achn275721, Achn288801, Achn317181, Achn146381, Achn248081, Achn047301, Achn305211, Achn206561, Achn334801, Achn123721, Achn163361,
Achn349261, Achn015101, Achn387001, Achn031721, Achn304391, Achn360301, Achn347541, Achn249461, Achn062191, Achn240191, Achn176891, Achn058521, Achn127701, Achn146971, Achn111301, Achn365401, Achn111951, Achn148281, Achn076791, Achn104751, Achn090661, Achn344561, Achn367541, Achn335391, Achn071891,
Achn299201, Achn341001, Achn018081, Achn100551, Achn228891, Achn067191, Achn154931, Achn183341, Achn115281, Achn234251, Achn348491, Achn149931, Achn230441, Achn298791, Achn249531, Achn167711, Achn118901, Achn345111, Achn214391, Achn358961, Achn107021, Achn323641, Achn144501, Achn116761, Achn077551,
Achn195051, Achn270591, Achn292831, Achn131041, Achn262641, Achn214381, Achn307571, Achn283551, Achn331941, Achn337121, Achn078601, Achn215751, Achn299331, Achn378611, Achn306151, Achn348151, Achn219321, Achn240631, Achn295071, Achn274331, Achn040091, Achn074661, Achn067331, Achn273161, Achn252951,
Achn294951, Achn016991, Achn381171, Achn106131, Achn235461, Achn150951, Achn040111, Achn059171, Achn050661, Achn298911, Achn185871, Achn098171, Achn287671, Achn307891, Achn200741, Achn168041, Achn300471, Achn350751, Achn171881, Achn090531, Achn212431, Achn042411, Achn203501, Achn174801, Achn230451,
Achn144641, Achn322181, Achn314821, Achn102051, Achn279651, Achn072571, Achn094001, Achn287021, Achn376031, Achn051781, Achn165801, Achn091871, Achn064081, Achn095101, Achn080411, Achn018661, Achn076771, Achn376331, Achn280991, Achn321341, Achn046281, Achn376961, Achn062011, Achn013321, Achn205681,
Achn133991, Achn330971, Achn350641, Achn012741, Achn318261, Achn167961, Achn049771, Achn339461, Achn067571, Achn258301, Achn258081, Achn275351, Achn298681, Achn318381, Achn266841, Achn035231, Achn100811, Achn118801, Achn219611, Achn155081, Achn151211, Achn113251, Achn002521, Achn207401, Achn181341,
Achn262931, Achn109381, Achn279371, Achn229701, Achn340371, Achn141441, Achn189371, Achn326231, Achn102151, Achn292141, Achn353801, Achn221881, Achn206241, Achn323941, Achn080341, Achn100921, Achn141131, Achn027631, Achn020701, Achn211741, Achn078211, Achn231881, Achn213351, Achn305811, Achn257921,
Achn189631, Achn287971, Achn142961, Achn175681, Achn145601, Achn059001, Achn369481, Achn377221, Achn239921, Achn171231, Achn018751, Achn071791, Achn203971, Achn039851, Achn128331, Achn207531, Achn218881, Achn303511, Achn217471, Achn345181, Achn034661, Achn180541, Achn070891, Achn015031, Achn047311,
Achn081011, Achn324951, Achn217211, Achn104941, Achn071921, Achn115161, Achn187521, Achn154371, Achn094171, Achn129821, Achn205111, Achn171391, Achn127541, Achn319831, Achn383421, Achn018551, Achn051581, Achn222371, Achn134891, Achn299241, Achn295661, Achn158311, Achn048251, Achn165251, Achn254511,
Achn007371, Achn093201, Achn182411, Achn193821, Achn009221, Achn273731, Achn347911, Achn033551, Achn292051, Achn267461, Achn224981, Achn296641, Achn061191, Achn240661, Achn314221, Achn116681, Achn370851, Achn027501, Achn386301, Achn387421, Achn146001, Achn052101, Achn373111, Achn382371, Achn263711,
Achn291261, Achn263961, Achn127281, Achn217091, Achn104551, Achn337901, Achn200861, Achn129511, Achn090551, Achn039351, Achn354381, Achn165021, Achn291281, Achn295191, Achn042441, Achn199751, Achn219461, Achn194031, Achn358591, Achn245721, Achn286151, Achn147601, Achn254461, Achn053611, Achn192451,
Achn047191, Achn332701, Achn171871, Achn310701, Achn272761, Achn103921, Achn298811, Achn158971, Achn046901, Achn037071, Achn106231, Achn071881, Achn084931, Achn108241, Achn324431, Achn078751, Achn112551, Achn167581, Achn159111, Achn175181, Achn047711, Achn048471, Achn383751, Achn155941, Achn124861,
Achn388931, Achn268401, Achn137401, Achn019671, Achn003691, Achn333441, Achn207621, Achn296681, Achn200251, Achn347291, Achn306471, Achn097801, Achn145951, Achn043731, Achn252601, Achn380101, Achn006481, Achn349571, Achn183931, Achn197621, Achn036491, Achn347261, Achn232531, Achn130531, Achn321611,
Achn180351, Achn153501, Achn087581, Achn309371, Achn082771, Achn188081, Achn259911, Achn102181, Achn357211, Achn255321, Achn241611, Achn354511, Achn180391, Achn189501, Achn268051, Achn354601, Achn247341, Achn096451, Achn300911, Achn077101, Achn070061, Achn096001, Achn366791, Achn085361, Achn375121,
Achn006321, Achn373471, Achn102691, Achn070701, Achn268691, Achn006341, Achn164291, Achn095261, Achn146991, Achn030851, Achn286231, Achn145171, Achn038541, Achn317421, Achn229771, Achn210961, Achn234951, Achn148021, Achn174851, Achn104761, Achn307341, Achn024571, Achn322881, Achn164761, Achn163591,
Achn353101, Achn061931, Achn168841, Achn187921, Achn130661, Achn358451, Achn245401, Achn247801, Achn323611, Achn328531, Achn045751, Achn222501, Achn214301, Achn070171, Achn189781, Achn240941, Achn307071, Achn169881, Achn169241, Achn258601, Achn325691, Achn159131, Achn328621, Achn171961, Achn381431,
Achn389521, Achn011721, Achn327601, Achn065571, Achn057671, Achn074791, Achn126981, Achn131911, Achn290691, Achn147891, Achn197461, Achn213891, Achn249471, Achn319941, Achn158291, Achn081991, Achn364801, Achn044961, Achn223541, Achn139041, Achn030791, Achn036921, Achn042311, Achn353261, Achn294891,
Achn124921, Achn101661, Achn327611, Achn367681, Achn274361, Achn132241, Achn304191, Achn125971, Achn374221, Achn124961, Achn159591, Achn367441, Achn080231, Achn005491, Achn305431, Achn217561, Achn346851, Achn376361, Achn226751, Achn077581, Achn320391, Achn093811, Achn298871, Achn201081, Achn347441,
Achn339051, Achn346651, Achn273521, Achn156901, Achn157391, Achn198481, Achn160051, Achn358341, Achn175311, Achn264931, Achn327361, Achn127291, Achn020561, Achn207831, Achn355391, Achn082111, Achn188271, Achn242541, Achn034301, Achn076171, Achn294541, Achn221441, Achn336421, Achn006991, Achn315551,
Achn000881, Achn330781, Achn191921, Achn288881, Achn336391, Achn095171, Achn270581, Achn259181, Achn287871, Achn002201, Achn133661, Achn297861, Achn278351, Achn009291, Achn324781, Achn334581, Achn286351, Achn200131, Achn043771, Achn301271, Achn306221, Achn349161, Achn247151, Achn126751, Achn318951,
Achn129011, Achn322281, Achn378051, Achn028691, Achn380551, Achn165661, Achn384221, Achn376001, Achn019511, Achn337891, Achn061001, Achn331481, Achn129881, Achn106711, Achn380921, Achn047531, Achn001201, Achn148191, Achn183441, Achn385781, Achn296281, Achn139831, Achn039711, Achn125731, Achn274261,
Achn359101, Achn288741, Achn179941, Achn171681, Achn040611, Achn054671, Achn345301, Achn039951, Achn319571, Achn338421, Achn192631, Achn212721, Achn341991, Achn105921, Achn279321, Achn210991, Achn185211, Achn211411, Achn355381, Achn196251, Achn231531, Achn321451, Achn006531, Achn029761, Achn017561,
Achn321261, Achn243041, Achn028681, Achn284891, Achn319391, Achn386151, Achn113291, Achn016671, Achn023121, Achn236711, Achn132731, Achn070561, Achn345411, Achn014911, Achn382261, Achn292801, Achn158111, Achn132321, Achn115671, Achn185381, Achn096781, Achn208891, Achn033361, Achn151701
